Protoheme biosynthesis in Billgrantia montanilacus

Class: Porphyrin-containing compound metabolism. Proteins placed by automatic annotation (unreviewed entries).

Sub-pathway: protoheme from protoporphyrin-IX
Step 1 of 1: protoporphyrin ferrochelatase (EC 4.98.1.1); coproporphyrin ferrochelatase (EC 4.99.1.9). Genes: hemH (DU505_16455, A0A368TSS8)
  heme b + 2 H(+) = protoporphyrin IX + Fe(2+) [RHEA:22584]
  Fe-coproporphyrin III + 2 H(+) = coproporphyrin III + Fe(2+) [RHEA:49572]

Not placed at a step:
Other members. Genes: DU505_05760 (A0A368U5X6)
